Organism: Pseudomonas duriflava. Proteins placed by automatic annotation (unreviewed entries).

Member: anhydro-N-acetylmuramic acid kinase (EC 2.7.1.170). Genes: anmK (IQ22_01287, A0A562QJH9)
  1,6-anhydro-N-acetyl-beta-muramate + ATP + H2O = N-acetyl-D-muramate 6-phosphate + ADP + H(+) [RHEA:24952]

Pathway: 1,6-anhydro-N-acetylmuramate degradation (amino-sugar metabolism) in Pseudomonas duriflava.
